Selenocysteinyl-tRNA(Sec) biosynthesis in Weissella minor

Class: Aminoacyl-tRNA biosynthesis. Proteins placed by automatic annotation (unreviewed entries).

Sub-pathway: L-seryl-tRNA(Sec) from L-serine and tRNA(Sec)
Step 1 of 1: serine--tRNA ligase (EC 6.1.1.11). Genes: serS (IV67_GL001116, A0A0R2JFE9)
  tRNA(Ser) + L-serine + ATP = L-seryl-tRNA(Ser) + AMP + diphosphate + H(+) [RHEA:12292]
  tRNA(Sec) + L-serine + ATP = L-seryl-tRNA(Sec) + AMP + diphosphate + H(+) [RHEA:42580]
